Lipid A biosynthesis in Ilyobacter polytropus DSM 2926

Genome GCF_000165505.1 (Fusobacteriota); 9 of 9 orthologous groups present.

- LpxA, Acyl-[acyl carrier protein]--UDP-N-acetylglucosamine O-acyltransferase (COG1043; EC 2.3.1.129): ILYOP_RS05600 (WP_013387561.1, 257 aa)
- LpxC, UDP-3-O-acyl-N-acetylglucosamine deacetylase (COG0774; EC 3.5.1.108): ILYOP_RS05610 (WP_013387563.1, 278 aa)
- LpxD, UDP-3-O-[3-hydroxymyristoyl] glucosamine N-acyltransferase (COG1044; EC 2.3.1.191): ILYOP_RS03145 (WP_013387068.1, 334 aa)
- LpxB, Lipid A disaccharide synthetase (COG0763; EC 2.4.1.182): ILYOP_RS05590 (WP_013387559.1, 361 aa)
- LpxK, Tetraacyldisaccharide-1-P 4'-kinase (Lipid A 4'-kinase) (COG1663; EC 2.7.1.130): ILYOP_RS05460 (WP_013387533.1, 329 aa)
- KdsA, 3-deoxy-D-manno-octulosonic acid (KDO) 8-phosphate synthase (COG2877; EC 2.5.1.55): ILYOP_RS07775 (WP_013387989.1, 280 aa)
- KdsB, CMP-2-keto-3-deoxyoctulosonic acid synthetase (COG1212; EC 2.7.7.38): ILYOP_RS05415 (WP_013387524.1, 245 aa)
- KdtA, 3-deoxy-D-manno-octulosonic-acid transferase (COG1519; EC 2.4.99.12;EC 2.4.99.13): ILYOP_RS16035 (WP_013387824.1, 409 aa)
- LpxP, Palmitoleoyl-ACP: Kdo2-lipid-IV acyltransferase (COG1560; EC 2.3.1.242): ILYOP_RS04240 (WP_013387287.1, 288 aa)
